One subsystem of AGORA2 Haemophilus haemolyticus HK386, a genome-scale metabolic model of Haemophilus haemolyticus HK386, version 2.01: 25 reactions and 22 genes.
Reactions are grouped by the subsystem they have in other AGORA2 strains.

1. (2S)-alpha-Leucine 2,3-aminomutase
   L-leucine ⇌ (3R)-beta-Leucine  (cytoplasm)
   Genes: HMPREF1053_RS03500 or WP_032826548.1

2. dihydroxy-acid dehydratase (2,3-dihydroxy-3-methylbutanoate), EC 4.2.1.9
   (R)-2,3-Dihydroxy-3-methylbutanoate → 3-methyl-2-oxobutanoate + H2O  (cytoplasm)
   Genes: 1095742.3.356.peg

3. 3-methyl-2-oxobutanoate synthase, EC 2.3.3.13, 4.1.3.12
   3-Carboxy-3-hydroxy-4-methylpentanoate + CoA + H+ ⇌ 3-methyl-2-oxobutanoate + Acetyl-CoA + H2O  (cytoplasm)
   Genes: 1095742.3.1080.peg

4. Valine Transaminase, EC 2.6.1.42, 2.6.1.6
   2-Oxoglutarate + L-valine ⇌ 3-methyl-2-oxobutanoate + L-glutamate  (cytoplasm)
   Genes: 1095742.3.1473_18.peg

5. Isoleucine Transaminase, EC 2.6.1.42
   2-Oxoglutarate + L-isoleucine ⇌ 3-methyl-2-oxopentanoate + L-glutamate  (cytoplasm)
   Genes: 1095742.3.1473_18.peg

6. 2-oxoisovalerate dehydrogenase (acylating; 3-methyl-2-oxopentanoate), EC 1.2.1.25
   3-methyl-2-oxopentanoate + CoA + NAD+ → 2-methylbutanoyl-CoA(4-) + CO2 + NADH  (cytoplasm)

7. Leucine Transaminase, EC 2.6.1.42, 2.6.1.6, 2.6.1.67
   2-Oxoglutarate + L-leucine ⇌ 4-methyl-2-oxopentanoate + L-glutamate  (cytoplasm)
   Genes: 1095742.3.1473_18.peg

8. 2-oxoisovalerate dehydrogenase (acylating; 4-methyl-2-oxopentaoate), EC 1.2.1.25
   4-methyl-2-oxopentanoate + CoA + NAD+ ⇌ CO2 + Isovaleryl-CoA + NADH  (cytoplasm)

9. (2R,3S)-3-methylmalate:NAD+ oxidoreductase
   D-erythro-3-Methylmalate + NAD+ → 2-Oxobutanoate + CO2 + NADH  (cytoplasm)
   Genes: 1095742.3.1079.peg

10. (S)-2-Aceto-2-hydroxybutanoate pyruvate-lyase (carboxylating), EC 2.2.1.6
   2-Oxobutanoate + Hydroxy ethyl Thiamin diphosphate ⇌ (S)-2-Aceto-2-hydroxybutanoate + Thiamine diphosphate  (cytoplasm)
   Genes: 1095742.3.354_6.peg or 1095742.3.589_7.peg or 1095742.3.590_6.peg

11. (S)-2-Aceto-2-hydroxybutanoate isomerase, EC 1.1.1.86, 5.4.99.3
   (S)-2-Aceto-2-hydroxybutanoate ⇌ (R)-3-Hydroxy-3-methyl-2-oxopentanoate  (cytoplasm)
   Genes: WP_005644201.1 or HMPREF1053_RS08030 or WP_005644201.1 or HMPREF1053_RS08030

12. (R)-2,3-Dihydroxy-3-methylpentanoate:NADP+ oxidoreductase, EC 1.1.1.86
   (R)-2,3-Dihydroxy-3-methylpentanoate + NADP+ ⇌ (R)-3-Hydroxy-3-methyl-2-oxopentanoate + H+ + NADPH  (cytoplasm)
   Genes: WP_005644201.1 or HMPREF1053_RS08030 or HMPREF1053_RS08030 or WP_005644201.1

13. ketol-acid reductoisomerase (2-Acetolactate), EC 1.1.1.86
   (S)-2-Aceto-2-hydroxybutanoate + H+ + NADPH ⇌ (R)-2,3-Dihydroxy-3-methylpentanoate + NADP+  (cytoplasm)
   Genes: 1095742.3.94.peg

14. Dihydroxy-acid dehydratase (2,3-dihydroxy-3-methylpentanoate), EC 4.2.1.9
   (R)-2,3-Dihydroxy-3-methylpentanoate → 3-methyl-2-oxopentanoate + H2O  (cytoplasm)
   Genes: 1095742.3.356.peg

15. pyruvatethiamin diphosphate acetaldehydetransferase, EC 2.2.1.6
   H+ + Pyruvate + Thiamine diphosphate → CO2 + Hydroxy ethyl Thiamin diphosphate  (cytoplasm)
   Genes: ((HMPREF1053_RS06755 or HMPREF1053_RS05600 or WP_005645007.1) and (HMPREF1053_RS05595 or HMPREF1053_RS06760)) or HMPREF1053_RS01490 or WP_005644328.1 or WP_005645065.1

16. 2-Acetolactate pyruvate-lyase (carboxylating), EC 2.2.1.6
   (S)-2-Acetolactate + Thiamine diphosphate ⇌ Hydroxy ethyl Thiamin diphosphate + Pyruvate  (cytoplasm)
   Genes: 1095742.3.354_6.peg or 1095742.3.589_7.peg or 1095742.3.590_6.peg

17. acetolactate synthase, EC 2.2.1.6
   H+ + 2 Pyruvate → (S)-2-Acetolactate + CO2  (cytoplasm)
   Genes: WP_005645065.1 or WP_005644328.1

18. (S)-2-Acetolactate isomerase, EC 5.4.99.3, 1.1.1.86
   (S)-2-Acetolactate ⇌ 2-Oxo-3-hydroxyisovalerate  (cytoplasm)
   Genes: 1095742.3.94.peg

19. ketol-acid reductoisomerase (2,3-dihydroxy-3-methylbutanoate), EC 1.1.1.86
   (R)-2,3-Dihydroxy-3-methylbutanoate + NADP+ ⇌ 2-Oxo-3-hydroxyisovalerate + H+ + NADPH  (cytoplasm)
   Genes: 1095742.3.94.peg

20. ketol-acid reductoisomerase (2,3-dihydroxy-3-methylbutanoate), EC 1.1.1.86
   (R)-2,3-Dihydroxy-3-methylbutanoate + NADP+ ⇌ (S)-2-Acetolactate + H+ + NADPH  (cytoplasm)
   Genes: 1095742.3.94.peg

21. Lipoamide synthase, EC 1.2.4.1
   S-Acetyldihydrolipoamide + Thiamine diphosphate → Hydroxy ethyl Thiamin diphosphate + lipoamide  (cytoplasm)
   Genes: HMPREF1053_RS01490

22. 3-isopropylmalate dehydrogenase (EC 1.1.1.85)
   3-Carboxy-2-hydroxy-4-methylpentanoate + NAD+ ⇌ 3-Carboxy-4-methyl-2-oxopentanoate + H+ + NADH  (cytoplasm)
   Genes: 1095742.3.1079.peg

23. 2-Oxo-4-methyl-3-carboxypentanoate decarboxylation, EC 1.1.1.85
   3-Carboxy-4-methyl-2-oxopentanoate + H+ → 4-methyl-2-oxopentanoate + CO2  (cytoplasm)

24. 3-isopropylmalate dehydratase, EC 4.2.1.33
   3-Carboxy-2-hydroxy-4-methylpentanoate ⇌ 2-Isopropylmaleate + H2O  (cytoplasm)
   Genes: 1095742.3.1077_16.peg or 1095742.3.1078_15.peg

25. 2-isopropylmalate hydratase, EC 4.2.1.33
   2-Isopropylmaleate + H2O ⇌ 3-Carboxy-3-hydroxy-4-methylpentanoate  (cytoplasm)
   Genes: 1095742.3.1077_16.peg or 1095742.3.1078_15.peg

Genes: WP_005644201.1, HMPREF1053_RS08030, 1095742.3.1080.peg, 1095742.3.354_6.peg, 1095742.3.589_7.peg, 1095742.3.590_6.peg, WP_005645065.1, WP_005644328.1, HMPREF1053_RS06755, HMPREF1053_RS05600, WP_005645007.1, HMPREF1053_RS05595, HMPREF1053_RS06760, HMPREF1053_RS01490, 1095742.3.94.peg, HMPREF1053_RS03500, WP_032826548.1, 1095742.3.356.peg, 1095742.3.1473_18.peg, 1095742.3.1079.peg, 1095742.3.1077_16.peg, 1095742.3.1078_15.peg

Subsystem: Valine, leucine, and isoleucine metabolism